Organism: Saccharopolyspora hordei. Proteins placed by automatic annotation (unreviewed entries).

Sub-pathway: FAD from FMN
Step 1 of 1: FAD synthase (EC 2.7.7.2); riboflavin kinase (EC 2.7.1.26). Genes: HNR68_001909 (A0A853AJK9)
  FMN + ATP + H(+) = FAD + diphosphate [RHEA:17237]
  riboflavin + ATP = FMN + ADP + H(+) [RHEA:14357]

Pathway: FAD biosynthesis (cofactor biosynthesis) in Saccharopolyspora hordei.
